GMP biosynthesis in Novosphingobium fluoreni

Class: Purine metabolism. Proteins placed by automatic annotation (unreviewed entries).

Sub-pathway: GMP from XMP (L-Gln route)
Step 1 of 1: GMP synthase (glutamine-hydrolyzing) (EC 6.3.5.2). Genes: guaA (GGR39_001034, A0A7W6BWS4)
  XMP + L-glutamine + ATP + H2O = GMP + L-glutamate + AMP + diphosphate + 2 H(+) [RHEA:11680]
